MapMan bin: Phytohormone action > signalling peptides > NCRP (non-cysteine-rich-peptide) category > CLE-TDIF-peptide activity > TDIF-precursor polypeptide
Species: Acer truncatum
Database: MapMan bin assignment (PLAZA 5.0)
Identifier: 11.10.1.9.1
Parent bin: Phytohormone action > signalling peptides > NCRP (non-cysteine-rich-peptide) category > CLE-TDIF-peptide activity

Genes assigned to this bin (1):
- Atru.chr4.1732
